N-acetylneuraminate degradation in Kluyvera georgiana ATCC 51603

Class: Amino-sugar metabolism. Proteins placed by automatic annotation (unreviewed entries).

Sub-pathway: D-fructose 6-phosphate from N-acetylneuraminate
Step 2 of 5: N-acylmannosamine kinase (EC 2.7.1.60). Genes: nanK (M989_03720, A0A1B7JIH1)
  an N-acyl-D-mannosamine + ATP = an N-acyl-D-mannosamine 6-phosphate + ADP + H(+) [RHEA:23832]
Step 3 of 5: N-acylglucosamine-6-phosphate 2-epimerase (EC 5.1.3.9). Genes: nanE (M989_03719, A0A1B7JII9)
  an N-acyl-D-glucosamine 6-phosphate = an N-acyl-D-mannosamine 6-phosphate [RHEA:23932]
Step 5 of 5: glucosamine-6-phosphate deaminase (EC 3.5.99.6). Genes: nagB (M989_04036, A0A1B7JFQ3)
  alpha-D-glucosamine 6-phosphate + H2O = beta-D-fructose 6-phosphate + NH4(+) [RHEA:12172]
